698956.3 (emmamglass/bacterialvaginosis_interactions): Metabolism of xenobiotics by cytochrome P450
Organism: Gardnerella lacydonensis
20 reactions and 2 genes.
The model file names no subsystems; reactions are grouped by the subsystem or pathway that their identifiers have in BiGG, VMH, KEGG or MetaCyc, so a group may be only a fragment of its pathway.
The model names genes by KEGG entries, such as abs:AZOBR_p1130155. These are probably homologs, not this organism's own genes.

1. glutathione-S-transferase (rxn16246_c), EC 2.5.1.18
   2,3-Epoxyaflatoxin B1 + GSH <-> Aflatoxin B1exo-8,9-epoxide-GSH  (cytosol)
   Genes: abs:AZOBR_p1130155

2. 1,1-Dichloroethylene-Epoxide:Glutathione S-(Chloroepoxyethyl)Transferase [2-(S-Glutathionyl)Acetyl-Chloride-Forming] (rxn04895_c), EC 2.5.1.18
   2,2-Dichlorooxirane + GSH <-> 2-(S-Glutathionyl)acetyl chloride + Cl- + H+  (cytosol)
   Genes: abs:AZOBR_p1130155

3. Trichloroethene:Glutathione S-(1,2-Dichlorovinyl)Transferase (rxn04903_c), EC 2.5.1.18
   TCE + GSH <-> DCVG + H+ + Cl-  (cytosol)
   Genes: abs:AZOBR_p1130155

4. 2-(S-Glutathionyl)Acetyl-Chloride:Glutathione 2-(S-Glutathionyl)Acetyltransferase (rxn07181_c), EC 2.5.1.18
   GSH + 2-(S-Glutathionyl)acetyl chloride <-> 2-(S-Glutathionyl)acetyl glutathione + H+ + Cl-  (cytosol)
   Genes: abs:AZOBR_p1130155

5. Chloroacetyl-Chloride:Glutathione S-Chloroacetyltransferase (rxn04896_c), EC 2.5.1.18
   Chloroacetyl chloride + GSH <-> S-(2-Chloroacetyl)glutathione + H+ + Cl-  (cytosol)
   Genes: abs:AZOBR_p1130155

6. 1-Nitro-5-Hydroxy-6-Glutathionyl-5,6-Dihydronaphthalene Glutathione-Lyase (Epoxide-Forming) (rxn04832_c), EC 2.5.1.18
   1-Nitronaphthalene-5,6-oxide + GSH <-> 1-Nitro-5-hydroxy-6-glutathionyl-5,6-dihydronaphthalene  (cytosol)
   Genes: abs:AZOBR_p1130155

7. 1-Nitro-7-Hydroxy-8-Glutathionyl-7,8-Dihydronaphthalene Glutathione-Lyase (Epoxide-Forming) (rxn04830_c), EC 2.5.1.18
   1-Nitronaphthalene-7,8-oxide + GSH <-> 1-Nitro-7-hydroxy-8-glutathionyl-7,8-dihydronaphthalene  (cytosol)
   Genes: abs:AZOBR_p1130155

8. 2,3-Dihydro-2-S-Glutathionyl-3-Hydroxy Bromobenzene Glutathione-Lyase (Epoxide-Forming) (rxn04873_c), EC 2.5.1.18
   Bromobenzene-2,3-oxide + GSH <-> 2,3-Dihydro-2-S-glutathionyl-3-hydroxy bromobenzene  (cytosol)
   Genes: abs:AZOBR_p1130155

9. 7,8-dihydro-7-hydroxy-8-S-glutathionyl-benzo[a]pyrene hydrolase (rxn15652_c), EC 2.5.1.18
   Benzo[a]pyrene-cis-7,8-dihydrodiol + GSH <-> 7,8-Dihydro-7-hydroxy-8-S-glutathionyl-benzo[a]pyrene + H2O  (cytosol)
   Genes: abs:AZOBR_p1130155

10. (1S)-Hydroxy-(2S)-Glutathionyl-1,2-Dihydronaphthalene Glutathione-Lyase (Epoxide-Forming) (rxn04811_c), EC 2.5.1.18
   (1S,2R)-Naphthalene epoxide + GSH <-> (1S)-Hydroxy-(2S)-glutathionyl-1,2-dihydronaphthalene  (cytosol)
   Genes: abs:AZOBR_p1130155

11. S-(2,2-Dichloro-1-Hydroxy)Ethyl-Glutathione 2,2-Dichloroacetaldehyde-Lyase (Glutathione-Forming) (rxn04894_c), EC 2.5.1.18
   2,2-Dichloroacetaldehyde + GSH <-> S-(2,2-Dichloro-1-hydroxy)ethyl glutathione  (cytosol)
   Genes: abs:AZOBR_p1130155

12. 4,5-Dihydro-4-Hydroxy-5-S-Glutathionyl-Benzo[A]Pyrene Glutathione-Lyase (Epoxide-Forming) (rxn04886_c), EC 2.5.1.18
   Benzo[a]pyrene-4,5-oxide + GSH <-> 4,5-Dihydro-4-hydroxy-5-S-glutathionyl-benzo[a]pyrene  (cytosol)
   Genes: abs:AZOBR_p1130155

13. 2-Bromoacetaldehyde:Glutathione S-(Formylmethyl)Transferase (rxn31883_c), EC 2.5.1.18
   2-Bromoacetaldehyde + GSH <-> HBr + S-(Formylmethyl)glutathione + H+  (cytosol)
   Genes: abs:AZOBR_p1130155

14. 1,2-Dibromoethane:Glutathione Ethylenetransferase (rxn32152_c), EC 2.5.1.18
   1,2-Dibromoethane + GSH <-> Glutathione episulfonium ion + H+ + 2 HBr  (cytosol)
   Genes: abs:AZOBR_p1130155

15. (1R)-Glutathionyl-(2R)-Hydroxy-1,2-Dihydronaphthalene Glutathione-Lyase (Epoxide-Forming) (rxn04810_c), EC 2.5.1.18
   GSH + (1S,2R)-Naphthalene epoxide <-> (1R)-Glutathionyl-(2R)-hydroxy-1,2-dihydronaphthalene  (cytosol)
   Genes: abs:AZOBR_p1130155

16. 3,4-Dihydro-3-Hydroxy-4-S-Glutathionyl Bromobenzene Glutathione-Lyase (Epoxide-Forming) (rxn04872_c), EC 2.5.1.18
   Bromobenzene-3,4-oxide + GSH <-> 3,4-Dihydro-3-hydroxy-4-S-glutathionyl bromobenzene  (cytosol)
   Genes: abs:AZOBR_p1130155

17. 1-Nitro-5-Glutathionyl-6-Hydroxy-5,6-Dihydronaphthalene Glutathione-Lyase (Epoxide-Forming) (rxn04833_c), EC 2.5.1.18
   GSH + 1-Nitronaphthalene-5,6-oxide <-> 1-Nitro-5-glutathionyl-6-hydroxy-5,6-dihydronaphthalene  (cytosol)
   Genes: abs:AZOBR_p1130155

18. (1R)-Hydroxy-(2R)-Glutathionyl-1,2-Dihydronaphthalene Glutathione-Lyase (Epoxide-Forming) (rxn04809_c), EC 2.5.1.18
   (1R,2S)-Naphthalene epoxide + GSH <-> (1R)-Hydroxy-(2R)-glutathionyl-1,2-dihydronaphthalene  (cytosol)
   Genes: abs:AZOBR_p1130155

19. 1-Nitro-7-Glutathionyl-8-Hydroxy-7,8-Dihydronaphthalene Glutathione-Lyase (Epoxide-Forming) (rxn04831_c), EC 2.5.1.18
   GSH + 1-Nitronaphthalene-7,8-oxide <-> 1-Nitro-7-glutathionyl-8-hydroxy-7,8-dihydronaphthalene  (cytosol)
   Genes: abs:AZOBR_p1130155

20. Trichloroethanol:NAD+ oxidoreductase (rxn32682_c), EC 1.1.1.1
   Chloral hydrate + NADH + H+ <-> Trichloroethanol + H2O + NAD  (cytosol)
   Genes: gvg:HMPREF0421_20841

Genes: abs:AZOBR_p1130155, gvg:HMPREF0421_20841